Siroheme biosynthesis in Austwickia chelonae NBRC 105200

Class: Porphyrin-containing compound metabolism. Proteins placed by automatic annotation (unreviewed entries).

Sub-pathway: sirohydrochlorin from precorrin-2
Step 1 of 1: precorrin-2 dehydrogenase (EC 1.3.1.76). Genes: AUCHE_04_01220 (K6ULA6)
  precorrin-2 + NAD(+) = sirohydrochlorin + NADH + 2 H(+) [RHEA:15613]
